One subsystem of 138300.6 (emmamglass/ProbioticsAndWomensHealth), a genome-scale metabolic model of Kytococcus schroeteri: 6 reactions and 3 genes.
The model file names no subsystems; reactions are grouped by the subsystem or pathway that their identifiers have in BiGG, VMH, KEGG or MetaCyc, so a group may be only a fragment of its pathway.
The model names genes by KEGG entries, such as cdo:CDOO_09020. These are probably homologs, not this organism's own genes.

reaction | equation | compartment | EC | gene rule | PMID
rxn07686 | OPC4-CoA + FAD <=> trans-2-Enoyl-OPC4-CoA + FADH2 | cytosol | 1.3.3.6 | cdo:CDOO_09020 or kse:Ksed_21270 | -
rxn07678 | OPC8-CoA + FAD <=> trans-2-Enoyl-OPC8-CoA + FADH2 | cytosol | 1.3.3.6 | cdo:CDOO_09020 or kse:Ksed_21270 | -
rxn07682 | OPC6-CoA + FAD <=> trans-2-Enoyl-OPC6-CoA + FADH2 | cytosol | 1.3.3.6 | cdo:CDOO_09020 or kse:Ksed_21270 | -
rxn07689 | (+)-7-Isojasmonic acid CoA + Acetyl-CoA <=> 3-Oxo-OPC4-CoA + CoA | cytosol | 2.3.1.16 | muz:H4N58_00595 | -
rxn07681 | OPC6-CoA + Acetyl-CoA <=> 3-Oxo-OPC8-CoA + CoA | cytosol | 2.3.1.16 | muz:H4N58_00595 | -
rxn07685 | OPC4-CoA + Acetyl-CoA <=> 3-Oxo-OPC6-CoA + CoA | cytosol | 2.3.1.16 | muz:H4N58_00595 | -

Genes: cdo:CDOO_09020, kse:Ksed_21270, muz:H4N58_00595

Subsystem: alpha-Linolenic acid metabolism